Gamma-glutamyl cycle

Organism: Trifolium pratense
Source: Plant Reactome R-TPR-1119342

Inferred computationally, by protein orthology, from the curated rice pathway; names of forms and residue numbers follow that pathway's proteins.

Parent pathway: Cofactor biosyntheses

Steps (the source gives no order):

Step 1: 5-oxoprolinase (ATP-hydrolysing)
Inputs: OPRO + H2O + ATP
Outputs: L-Glu + Pi + ADP
Location: cytosol
Enzyme or catalyst: Tp57577_TGAC_v2_gene2837, 5-oxoprolinase (ATP-hydrolyzing) activity (EC 3.5.2.9)
Where:
  OPRO = 5-oxo-L-prolinate
  L-Glu = L-glutamate(1-)

Step 2: glutathione synthetase
Inputs: gGluCys + ATP + Gly
Outputs: GSH + Pi + ADP
Location: cytosol
Enzyme or catalyst: Homologues of glutathione synthetase (LOC_OS12G34380.1), glutathione synthase activity (EC 6.3.2.3)
Where:
  gGluCys = L-gamma-glutamyl-L-cysteinate(1-)
  Gly = glycine zwitterion
  GSH = glutathionate(1-)
  Homologues of glutathione synthetase (LOC_OS12G34380.1) = any of Tp57577_TGAC_v2_gene33204, LOC123890877

Genes (3): LOC123890877, Tp57577_TGAC_v2_gene2837, Tp57577_TGAC_v2_gene33204